L-methionine biosynthesis via salvage pathway in Hydrogenovibrio marinus

Class: Amino-acid biosynthesis. Proteins placed by automatic annotation (unreviewed entries).

Sub-pathway: S-methyl-5-thio-alpha-D-ribose 1-phosphate from S-methyl-5'-thioadenosine (hydrolase route)
Step 1 of 2: adenosylhomocysteine nucleosidase (EC 3.2.2.9); methylthioadenosine nucleosidase (EC 3.2.2.16). Genes: mtnN (EI16_06680, A0A067A021)
  S-methyl-5'-thioadenosine + H2O = 5-(methylsulfanyl)-D-ribose + adenine [RHEA:13617]
  S-adenosyl-L-homocysteine + H2O = S-(5-deoxy-D-ribos-5-yl)-L-homocysteine + adenine [RHEA:17805]
  5'-deoxyadenosine + H2O = 5-deoxy-D-ribose + adenine [RHEA:29859]
